Blakeslea trispora NRRL 2456 v1.0 (Blatri1)
===========================================

Carbohydrate-active enzymes of this genome, by CAZy family (JGI protein ids).
Taxonomy ID: 4850
Lineage: cellular organisms; Eukaryota; Opisthokonta; Fungi; Fungi incertae sedis; Mucoromycota; Mucoromycotina; Mucoromycetes; Mucorales; Mucorineae; Choanephoraceae; Choanephoroideae; Blakeslea
PMID: 35996588
Glycoside Hydrolases (GH) in 93 proteins; GlycosylTransferases (GT) in 130 proteins; Polysaccharide Lyases (PL) in 6 proteins; Carbohydrate Esterases (CE) in 31 proteins; Auxiliary Activitys (AA) in 14 proteins; Carbohydrate-Binding Modules (CBM) in 34 proteins

GH3
  409740
  437145
  426147
  354222
  488716
GH5
  366397
  373914
  368657
  412626
  387447
  453233
GH8
  398887
GH9
  405853
  434953
GH13+GH133
  444785
GH15
  416868
  388495
  418775
GH16
  343530
  329896
  375190
  395613
  368760
  329459
  327782
GH17
  393561
  481369
GH18
  309996
  449481
  427803
  449290
  411120
  400852
  471098
  445503
GH18+CBM19
  459223
  364072
GH18+CBM5
  359832
GH20
  453983
  360522
  482720
GH28
  450508
  371513
  493909
  361880
  454149
  101359
GH29
  389658
GH31
  416534
  381368
  393926
  409216
  342196
GH35
  321410
GH36
  320027
  401019
  390828
  322460
GH37
  443839
  426415
  491906
  321773
GH38
  397494
  401079
GH43
  421514
GH46
  453168
  406653
GH47
  403581
  340397
  361912
  340421
  21477
  454900
  416578
  344794
GH63
  320870
GH72+CBM43
  477917
GH81
  364002
GH85
  418242
GH125
  403690
  336897
GH152
  329330
GHnc
  170101
  391385
  321307
  493127
  437951
GT1
  398455
  390794
  494174
  386907
  321151
  404712
  329423
  494410
  409923
  437506
  449175
  401581
  335642
GT2
  448520
  431577
  391686
  333333
  38114
  369157
  363375
  493770
  401040
  339778
  397925
  345057
  417632
  354117
  467078
  336613
  380254
  490208
  422179
  441524
  334326
  374041
  364184
  392139
  348714
  330893
  382295
GT3
  450444
  444284
GT4
  388790
  409394
  404371
  402891
  421667
GT8
  399933
  451732
GT8+GT64
  400114
GT10
  337409
GT15
  484020
  446942
  479310
  338496
  410778
  389968
  456031
  456428
  436403
  405827
  403701
  355280
  493074
GT17
  392514
GT20
  415778
  393551
  230371
  396609
  403928
  322400
  427441
GT21
  322322
GT22
  377869
  412211
  71502
  8271
GT24
  354177
GT31
  130619
  375534
GT31+GT32
  355051
GT33
  334228
GT34
  436874
  484793
GT35
  331013
  402211
GT39
  444873
  1232
  443203
  446938
  391322
  397301
  323248
  347345
GT41
  425387
GT47
  380691
GT48
  482778
  453984
GT49
  404368
  404358
  408735
  394047
  121087
  332830
  400693
  396010
GT50
  410486
GT57
  394134
  388742
GT58
  335151
  335221
GT62
  395636
  482730
  350879
  320133
  405188
GT64
  327341
GT66
  449436
GT71
  398749
  455202
  358778
GT76
  412108
GT77
  483168
  416047
GT139
  456165
GTnc
  362270
  489189
  368397
PL8
  431279
  366231
  348005
PL14
  385623
  405388
PL38
  323748
CE4
  390481
  489436
  335249
  350940
  411796
  373642
  336445
  450161
  434441
  353618
  363104
  88903
  443036
  449705
  320942
  376510
  375488
  380160
  492026
  407999
  483317
  359917
CE8
  363472
  448738
  364094
CE9
  411728
CEnc
  380374
  442399
  426661
  492812
CEnc+CBM108
  338012
AA1
  485931
  330882
  368343
  328307
  333750
  487059
AA3
  427719
  335556
AA5
  395380
  400340
AA6
  408054
  449413
  475665
  357535
CBM1+GH45
  359182
  486240
  407112
CBM12
  398209
CBM13
  375004
  193543
  383206
  394619
  411457
  382601
  408362
  425567
  241293
  387860
  416249
CBM13+CBM13+CBM13
  445435
CBM13+CBM13+CBM13+CBM13
  423577
CBM21
  388990
  406905
  385044
  408114
CBM21+GH15
  454798
CBM48
  331992
  412753
CBM48+GH13
  438457
CBM50
  386293
  394004
  60275
CBM50+CBM50
  491087